MapMan bin: Chromatin organisation > nucleosome remodeling > INO80 chromatin remodeling complex
Species: Beta vulgaris subsp. vulgaris
Database: MapMan bin assignment (MapMan store resource 534)
Identifier: 12.4.3
Parent bin: Chromatin organisation > nucleosome remodeling
Child terms with annotated genes: Chromatin organisation > nucleosome remodeling > INO80 chromatin remodeling complex > ATPase component Ino80 (1); Chromatin organisation > nucleosome remodeling > INO80 chromatin remodeling complex > component ARP5 (1); Chromatin organisation > nucleosome remodeling > INO80 chromatin remodeling complex > component IES6 (1); Chromatin organisation > nucleosome remodeling > INO80 chromatin remodeling complex > component IES2 (2)

Chromatin organisation > nucleosome remodeling > INO80 chromatin remodeling complex > ATPase component Ino80 (1):
bv3_061960_nssa

Chromatin organisation > nucleosome remodeling > INO80 chromatin remodeling complex > component ARP5 (1):
bv2_025000_twnz

Chromatin organisation > nucleosome remodeling > INO80 chromatin remodeling complex > component IES6 (1):
- bv9_213670_unzj

Chromatin organisation > nucleosome remodeling > INO80 chromatin remodeling complex > component IES2 (2):
bv3_053990_rjsg bv5_121890_qkzf
